Organism: Herbaspirillum aquaticum. Proteins placed by automatic annotation (unreviewed entries).

Sub-pathway: dUMP from dCTP (dUTP route)
Step 1 of 2: dCTP deaminase (EC 3.5.4.13). Genes: dcd (CEJ45_08965, A0A225SUS6)
  dCTP + H2O + H(+) = dUTP + NH4(+) [RHEA:22680]
Step 2 of 2: dUTP diphosphatase (EC 3.6.1.23). Genes: dut (CEJ45_15560, A0A225ST52)
  dUTP + H2O = dUMP + diphosphate + H(+) [RHEA:10248]

Pathway: dUMP biosynthesis (pyrimidine metabolism) in Herbaspirillum aquaticum.
